Cofactor and Prosthetic Group Biosynthesis in Candidatus Portiera aleyrodidarum BT-B-HRs
Subsystem of KBase model GCF_000300075.1, a genome-scale metabolic model of Candidatus Portiera aleyrodidarum BT-B-HRs. It holds 4 reactions.
The model file names no subsystems; reactions are grouped by the subsystem or pathway that their identifiers have in BiGG, VMH, KEGG or MetaCyc, so a group may be only a fragment of its pathway.

- H2O + NAD + AIR => NADH + 2 Formate + 4 H+ + 4-Amino-5-phosphomethyl-2-methylpyrimidine in the cytosol. 4-amino-2-methyl-5-phosphomethylpyrimidine synthetase, no gene assigned.
- NADH + H+ + 2-C-methyl-D-erythritol2-4-cyclodiphosphate => H2O + NAD + 1-Hydroxy-2-methyl-2-butenyl 4-diphosphate in the cytosol. 2C-methyl-D-erythritol 2,4 cyclodiphosphate dehydratase, no gene assigned.
- 3 Fumarate + ProtoporphyrinogenIX => 3 Succinate + Protoporphyrin in the cytosol. protoporphyrinogen oxidase (anaerobic) (EC 1.3.3.4), no gene assigned.
- ATP + L-Tyrosine + L-Cysteine + 1-deoxy-D-xylulose5-phosphate => H2O + CO2 + PPi + AMP + L-Alanine + 2 H+ + 4-Methyl-5--2-phosphoethyl-thiazole + 4-Hydroxy-benzylalcohol in the cytosol. thiazole phosphate synthesis, no gene assigned.